Organism: Setaria italica
Source: MapMan bin assignment (PLAZA 5.0)

Cohesin regulator complex (7):
Seita.5G414800, Seita.3G342200, Seita.3G133200, Seita.6G255600, Seita.7G146400, Seita.8G215300, Seita.6G101100

Cohesin loading (3):
Seita.2G002900, Seita.7G055700, Seita.9G319400

Cohesin establishment (6):
Seita.1G230900, Seita.4G126200, Seita.5G395000, Seita.7G154600, Seita.7G156600, Seita.9G206200

Cohesin dissociation (5):
Seita.1G334600, Seita.2G080300, Seita.4G279700, Seita.4G280700, Seita.9G233200

Spindle assembly checkpoint machinery (11):
Seita.1G052600, Seita.2G326500, Seita.4G020900, Seita.5G400400, Seita.6G099600, Seita.7G144300, Seita.7G307800, Seita.8G006300, Seita.9G123800, Seita.9G355900, Seita.9G455000

II spindle orientation (2):
Seita.4G266500, Seita.1G074700

MapMan bin: Cell cycle organisation > mitosis and meiosis > sister chromatid separation
Identifier: 13.3.4
Parent bin: Cell cycle organisation > mitosis and meiosis
Child terms with annotated genes: Cell cycle organisation > mitosis and meiosis > sister chromatid separation > cohesin regulator complex (7); Cell cycle organisation > mitosis and meiosis > sister chromatid separation > cohesin loading (3); Cell cycle organisation > mitosis and meiosis > sister chromatid separation > cohesin establishment (6); Cell cycle organisation > mitosis and meiosis > sister chromatid separation > cohesin dissociation (5); Cell cycle organisation > mitosis and meiosis > sister chromatid separation > spindle assembly checkpoint machinery (11); Cell cycle organisation > mitosis and meiosis > sister chromatid separation > meiosis II spindle orientation (2)
